Pathway: Galactose metabolism - Ralstonia pickettii DTP0602
KEGG pathway rpj00052
Organism: Ralstonia pickettii DTP0602 (Prokaryotes > Bacteria > Betaproteobacteria > Ralstonia)
Genes are placed on KEGG's reference pathway by orthology. The organism may not use every step.
Class: Metabolism > Carbohydrate metabolism

[Reactions]
* UDP-alpha-D-galactose <=> UDP-glucose. UDP-glucose <=> UDP-alpha-D-galactose (R00291, EC 5.1.3.2). Catalysed by UDP-glucose 4-epimerase: N234_22005, N234_16620.
* D-Tagatose 6-phosphate <=> D-Tagatose 1,6-bisphosphate. D-Tagatose 6-phosphate + ATP <=> D-Tagatose 1,6-bisphosphate + ADP (R03236, EC 2.7.1.11). Catalysed by 6-phosphofructokinase 2: N234_08470.
* D-Tagatose 6-phosphate <=> D-Tagatose 1,6-bisphosphate. CTP + D-Tagatose 6-phosphate <=> CDP + D-Tagatose 1,6-bisphosphate (R03237, EC 2.7.1.11). Catalysed by 6-phosphofructokinase 2: N234_08470.
* D-Tagatose 6-phosphate <=> D-Tagatose 1,6-bisphosphate. UTP + D-Tagatose 6-phosphate <=> UDP + D-Tagatose 1,6-bisphosphate (R03238, EC 2.7.1.11). Catalysed by 6-phosphofructokinase 2: N234_08470.
* D-Tagatose 6-phosphate <=> D-Tagatose 1,6-bisphosphate. ITP + D-Tagatose 6-phosphate <=> IDP + D-Tagatose 1,6-bisphosphate (R03239, EC 2.7.1.11). Catalysed by 6-phosphofructokinase 2: N234_08470.
* alpha-D-Glucose <=> alpha-D-Glucose 6-phosphate. ATP + alpha-D-Glucose <=> ADP + alpha-D-Glucose 6-phosphate (R01786, EC 2.7.1.2). Catalysed by glucokinase: N234_34320.
* D-Glucose 1-phosphate <=> UDP-glucose. UTP + D-Glucose 1-phosphate <=> Diphosphate + UDP-glucose (R00289, EC 2.7.7.9). Catalysed by UTP--glucose-1-phosphate uridylyltransferase: N234_08190, N234_15570.
* D-Glucose 1-phosphate <=> alpha-D-Glucose 6-phosphate (R00959, EC 5.4.2.2). Catalysed by phosphomannomutase / phosphoglucomutase: N234_16540.
